A KEGG organism pathway
Organism: Neomonachus schauinslandi (Hawaiian monk seal) (Eukaryotes > Animals > Mammals > Carnivora)
The steps and any description are KEGG's general ones. This genome's genes are matched to them by orthology.

## Interactions and regulation (reference wiring, genes placed by orthology)
Key: -> activation, -| inhibition, => induced expression, =| repressed expression, --- binding, -+- dissociation, ..> indirect effect, -/- lost interaction, ... state change.
GHRH -> GHRHR
GHRHR -> 110569839 [GNAS]/110569914 [GNAS]
110569839 [GNAS]/110569914 [GNAS] -> ADCY1 group (ADCY1, ADCY2, ADCY3, ADCY4, ADCY5, ADCY6, ADCY7, ADCY8, ADCY9, ADCY10, 110581982 [ADCY10])
ADCY1 group -> 3',5'-Cyclic AMP
3',5'-Cyclic AMP -> PRKACB/PRKACA
PRKACB/PRKACA -> CREB1 group (CREB1, ATF2, ATF4, CREB3L4, CREB3L1, CREB3, CREB3L2, CREB3L3, CREB5, ATF6B) (phosphorylation)
PRKACB/PRKACA -> CACNA1S group (CACNA1S, CACNA1C, CACNA1D, CACNA1F) (indirect effect)
CREB1 group => POU1F1; FOS
FOS => 110570393 [GH]
POU1F1 => 110570393 [GH]
SST -> SSTR1 group (SSTR1, SSTR2, SSTR3, SSTR5)
SSTR1 group -> GNAI2/GNAI1/GNAI3
GNAI2/GNAI1/GNAI3 -| ADCY1 group
GHRL -> GHSR
GHSR -> GNA11/110579709 [GNAQ]
GHSR --- MRAP2
GNA11/110579709 [GNAQ] -> PLCB3 group (PLCB3, PLCB1, PLCB4, PLCB2)
PLCB3 group -> Diacylglycerol; D-myo-Inositol 1,4,5-trisphosphate
Diacylglycerol -> PRKCA/PRKCB/PRKCG
D-myo-Inositol 1,4,5-trisphosphate -> ITPR1/ITPR2/ITPR3
Calcium cation -> PRKCA/PRKCB/PRKCG
PRKCA/PRKCB/PRKCG -> CACNA1S group
110570393 [GH] -> GHR
GHR -> JAK2
JAK2 -> PLCG1/PLCG2; SHC1 group (SHC1, SHC2, SHC3, SHC4); STAT1/STAT3/110573273 [STAT5B]; IRS1 group (IRS1, IRS2, IRS4, 110571849 [IRS3]); PTK2
PLCG1/PLCG2 -> Diacylglycerol; D-myo-Inositol 1,4,5-trisphosphate
SHC1 group -> GRB2
GRB2 -> SOS1/SOS2
SOS1/SOS2 -> HRAS group (HRAS, KRAS, NRAS, 123323805 [HRAS])
HRAS group -> RAF1
RAF1 -> MAP2K1/MAP2K2 (phosphorylation)
MAP2K1/MAP2K2 -> MAPK1/MAPK3 (phosphorylation)
MAPK1/MAPK3 => IGF1; JUNB; SOCS1/SOCS2/SOCS3; IGFALS; FOS
IRS1 group -> PIK3R2 group (PIK3R2, PIK3R1, PIK3CB, PIK3CD, PIK3CA, 110575009 [PIK3R1_2_3])
PIK3R2 group -> AKT1/AKT3/AKT2
AKT1/AKT3/AKT2 -| GSK3B
AKT1/AKT3/AKT2 -> MTOR (indirect effect)
MTOR => IGF1; JUNB; SOCS1/SOCS2/SOCS3; IGFALS; FOS
GSK3B =| IGF1; JUNB; SOCS1/SOCS2/SOCS3; IGFALS; FOS
STAT1/STAT3/110573273 [STAT5B] => IGF1; JUNB; SOCS1/SOCS2/SOCS3; IGFALS; FOS
PTK2 -> BCAR1; CRKL/CRK
CRKL/CRK -> MAP3K1
MAP3K1 -> MAP2K3/MAP2K4/MAP2K6 (phosphorylation)
MAP2K3/MAP2K4/MAP2K6 -> MAPK9/MAPK8/MAPK10; MAPK13 group (MAPK13, MAPK14, MAPK12, MAPK11) (phosphorylation)
BCAR1 -> MAP3K1

## Genes
PIK3CB (110570825): phosphatidylinositol 4,5-bisphosphate 3-kinase catalytic subunit beta isoform [K00922; EC 2.7.1.153]
PIK3CD (110575119): phosphatidylinositol 4,5-bisphosphate 3-kinase catalytic subunit delta isoform isoform X1 [K00922; EC 2.7.1.153]
PIK3CA (110582352): phosphatidylinositol 4,5-bisphosphate 3-kinase catalytic subunit alpha isoform [K00922; EC 2.7.1.153]
PLCG1 (110579324): LOW QUALITY PROTEIN: 1-phosphatidylinositol 4,5-bisphosphate phosphodiesterase gamma-1 [K01116; EC 3.1.4.11]
PIK3R2 (110574558): phosphatidylinositol 3-kinase regulatory subunit beta isoform X1 [K02649]
110575009: phosphoinositide-3-kinase regulatory subunit alpha/beta/delta [K02649]
PIK3R1 (110591287): phosphatidylinositol 3-kinase regulatory subunit alpha isoform X1 [K02649]
PRKCA (110570410): protein kinase C alpha type [K02677; EC 2.7.11.13]
HRAS (110582206): GTPase HRas isoform X1 [K02833]
123323805: GTPase HRas-like [K02833]
GSK3B (110582720): glycogen synthase kinase-3 beta isoform X1 [K03083; EC 2.7.11.26]
SOS1 (110587156): son of sevenless homolog 1 isoform X1 [K03099]
SOS2 (110590530): son of sevenless homolog 2 isoform X1 [K03099]
SSTR1 (110590699): somatostatin receptor type 1 [K04217]
SSTR2 (110570434): somatostatin receptor type 2 [K04218]
SSTR3 (110578112): somatostatin receptor type 3 [K04219]
SSTR5 (110588011): somatostatin receptor type 5 [K04221]
GHSR (110591733): growth hormone secretagogue receptor type 1 [K04284]
PRKACB (110580659): cAMP-dependent protein kinase catalytic subunit beta [K04345; EC 2.7.11.11]
PRKACA (110594123): cAMP-dependent protein kinase catalytic subunit alpha isoform X1 [K04345; EC 2.7.11.11]
GRB2 (110572604): growth factor receptor-bound protein 2 [K04364]
RAF1 (110584928): RAF proto-oncogene serine/threonine-protein kinase isoform X2 [K04366; EC 2.7.11.1]
MAP2K1 (110584045): dual specificity mitogen-activated protein kinase kinase 1 [K04368; EC 2.7.12.2]
MAP2K2 (110593734): dual specificity mitogen-activated protein kinase kinase 2 [K04369; EC 2.7.12.2]
MAPK1 (110578336): mitogen-activated protein kinase 1 isoform X1 [K04371; EC 2.7.11.24]
MAPK3 (110589825): mitogen-activated protein kinase 3 [K04371; EC 2.7.11.24]
ATF4 (110578169): cyclic AMP-dependent transcription factor ATF-4 [K04374]
FOS (110571456): proto-oncogene c-Fos [K04379]
MAP3K1 (110591252): mitogen-activated protein kinase kinase kinase 1 [K04416; EC 2.7.11.25]
MAP2K4 (110584510): dual specificity mitogen-activated protein kinase kinase 4 isoform X2 [K04430; EC 2.7.12.2]
MAP2K3 (110584435): dual specificity mitogen-activated protein kinase kinase 3 [K04432; EC 2.7.12.2]
MAP2K6 (110570428): dual specificity mitogen-activated protein kinase kinase 6 [K04433; EC 2.7.12.2]
CRKL (110578344): crk-like protein isoform X1 [K04438]
CRK (110592943): adapter molecule crk isoform X1 [K04438]
MAPK9 (110580283): LOW QUALITY PROTEIN: mitogen-activated protein kinase 9 [K04440; EC 2.7.11.24]
MAPK8 (110589690): mitogen-activated protein kinase 8 isoform X1 [K04440; EC 2.7.11.24]
MAPK10 (110591392): mitogen-activated protein kinase 10 isoform X1 [K04440; EC 2.7.11.24]
MAPK13 (110575614): mitogen-activated protein kinase 13 isoform X1 [K04441; EC 2.7.11.24]
MAPK14 (110575674): mitogen-activated protein kinase 14 isoform X1 [K04441; EC 2.7.11.24]
MAPK12 (110578302): mitogen-activated protein kinase 12 isoform X1 [K04441; EC 2.7.11.24]
MAPK11 (110578303): mitogen-activated protein kinase 11 isoform X1 [K04441; EC 2.7.11.24]
JAK2 (110584421): tyrosine-protein kinase JAK2 isoform X1 [K04447; EC 2.7.10.2]
ATF2 (110592390): cyclic AMP-dependent transcription factor ATF-2 isoform X1 [K04450]
AKT1 (110571694): RAC-alpha serine/threonine-protein kinase [K04456; EC 2.7.11.1]
AKT3 (110574156): RAC-gamma serine/threonine-protein kinase [K04456; EC 2.7.11.1]
AKT2 (110590250): RAC-beta serine/threonine-protein kinase [K04456; EC 2.7.11.1]
EP300 (110577947): LOW QUALITY PROTEIN: histone acetyltransferase p300 [K04498; EC 2.3.1.48]
CREBBP (110588014): CREB-binding protein isoform X2 [K04498; EC 2.3.1.48]
GHRHR (110580076): growth hormone-releasing hormone receptor [K04584]
GNAI2 (110577535): guanine nucleotide-binding protein G(i) subunit alpha-2 [K04630]
GNAI1 (110579950): guanine nucleotide-binding protein G(i) subunit alpha-1 isoform X1 [K04630]
GNAI3 (110580654): guanine nucleotide-binding protein G(i) subunit alpha-3 [K04630]
110569839: neuroendocrine secretory protein 55 [K04632]
110569914: guanine nucleotide-binding protein G(s) subunit alpha isoforms XLas isoform X1 [K04632]
110579709: guanine nucleotide-binding protein G(q) subunit alpha [K04634]
GNA11 (110594139): guanine nucleotide-binding protein subunit alpha-11 [K04635]
STAT3 (110573316): signal transducer and activator of transcription 3 isoform X5 [K04692]
SOCS1 (110588003): suppressor of cytokine signaling 1 [K04694]
SOCS2 (110578011): suppressor of cytokine signaling 2 [K04695]
SOCS3 (110572498): suppressor of cytokine signaling 3 [K04696]
CACNA1C (110581023): voltage-dependent L-type calcium channel subunit alpha-1C isoform X1 [K04850]
CACNA1D (110584803): voltage-dependent L-type calcium channel subunit alpha-1D isoform X1 [K04851]
CACNA1F (110570742): voltage-dependent L-type calcium channel subunit alpha-1F isoform X1 [K04853]
CACNA1S (110573862): voltage-dependent L-type calcium channel subunit alpha-1S [K04857]
ITPR1 (110584934): inositol 1,4,5-trisphosphate receptor type 1 isoform X1 [K04958]
ITPR2 (110580957): inositol 1,4,5-trisphosphate receptor type 2 [K04959]
ITPR3 (110575641): inositol 1,4,5-trisphosphate receptor type 3 isoform X1 [K04960]
GHR (110589921): growth hormone receptor [K05080]
SST (110582478): somatostatin [K05237]
GHRL (110584895): ghrelin [K05254]
GHRH (110579558): growth hormone-releasing hormone [K05260]
110570393: somatotropin [K05438]
IGF1 (110578055): insulin-like growth factor I isoform X1 [K05459]
PTK2 (110579255): focal adhesion kinase 1 isoform X6 [K05725; EC 2.7.10.2]
BCAR1 (110591950): breast cancer anti-estrogen resistance protein 1 [K05726]
PLCB3 (110575943): 1-phosphatidylinositol 4,5-bisphosphate phosphodiesterase beta-3 isoform X1 [K05858; EC 3.1.4.11]
PLCB1 (110579316): 1-phosphatidylinositol 4,5-bisphosphate phosphodiesterase beta-1 [K05858; EC 3.1.4.11]
PLCB4 (110579349): 1-phosphatidylinositol 4,5-bisphosphate phosphodiesterase beta-4 isoform X1 [K05858; EC 3.1.4.11]
PLCB2 (110585213): 1-phosphatidylinositol 4,5-bisphosphate phosphodiesterase beta-2 isoform X1 [K05858; EC 3.1.4.11]
PLCG2 (110593864): 1-phosphatidylinositol 4,5-bisphosphate phosphodiesterase gamma-2 [K05859; EC 3.1.4.11]
CREB1 (110592296): cyclic AMP-responsive element-binding protein 1 isoform X2 [K05870]
SHC1 (110573574): SHC-transforming protein 1 isoform X1 [K06279]
IRS2 (110585808): LOW QUALITY PROTEIN: insulin receptor substrate 2 [K07187]
MTOR (110575132): serine/threonine-protein kinase mTOR isoform X1 [K07203; EC 2.7.11.1]
KRAS (110580861): GTPase KRas isoform X1 [K07827]
NRAS (110580342): GTPase NRas [K07828]
ADCY1 (110592662): adenylate cyclase type 1 [K08041; EC 4.6.1.1]
ADCY2 (110591563): adenylate cyclase type 2 [K08042; EC 4.6.1.1]
ADCY3 (110587205): adenylate cyclase type 3 isoform X1 [K08043; EC 4.6.1.1]
ADCY4 (110585498): adenylate cyclase type 4 [K08044; EC 4.6.1.1]
ADCY5 (110582647): adenylate cyclase type 5 [K08045; EC 4.6.1.1]
ADCY6 (110593651): adenylate cyclase type 6 [K08046; EC 4.6.1.1]
ADCY7 (110593510): adenylate cyclase type 7 [K08047; EC 4.6.1.1]
ADCY8 (110578940): adenylate cyclase type 8 [K08048; EC 4.6.1.1]
ADCY9 (110588085): adenylate cyclase type 9 [K08049; EC 4.6.1.1]
JUNB (110593785): transcription factor jun-B [K09028]
CREB5 (110580150): cyclic AMP-responsive element-binding protein 5 [K09047]
CREB3L4 (110573501): cyclic AMP-responsive element-binding protein 3-like protein 4 [K09048]
CREB3L1 (110575757): cyclic AMP-responsive element-binding protein 3-like protein 1 [K09048]
CREB3 (110581463): cyclic AMP-responsive element-binding protein 3 isoform X2 [K09048]
CREB3L2 (110582887): cyclic AMP-responsive element-binding protein 3-like protein 2 [K09048]
CREB3L3 (110593955): cyclic AMP-responsive element-binding protein 3-like protein 3 [K09048]
ATF6B (110586851): LOW QUALITY PROTEIN: cyclic AMP-dependent transcription factor ATF-6 beta [K09049]
POU1F1 (110579749): POU domain transcription factor, class 1 [K09363]
STAT1 (110592138): signal transducer and activator of transcription 1-alpha/beta isoform X1 [K11220]
110573273: signal transducer and activator of transcription 5B [K11224]
ADCY10 (110574041): adenylate cyclase type 10 isoform X2 [K11265; EC 4.6.1.1]
110581982: adenylate cyclase 10 [K11265; EC 4.6.1.1]
IRS1 (110574308): insulin receptor substrate 1 [K16172]
IGFALS (110587943): insulin-like growth factor-binding protein complex acid labile subunit [K17256]
110571849: insulin receptor substrate 1-like [K17445]
IRS4 (110570454): insulin receptor substrate 4 [K17446]
SHC2 (110594105): SHC-transforming protein 2 [K17447]
SHC3 (110584374): SHC-transforming protein 3 [K17448]
SHC4 (110584023): SHC-transforming protein 4 [K17449]
PRKCB (110577506): protein kinase C beta type [K19662; EC 2.7.11.13]
PRKCG (110573626): protein kinase C gamma type [K19663; EC 2.7.11.13]
MRAP2 (110583205): melanocortin-2 receptor accessory protein 2 [K25968]

The pathway described above: Growth hormone synthesis, secretion and action - Neomonachus schauinslandi (Hawaiian monk seal)
KEGG pathway nsu04935
Class: Organismal Systems > Endocrine system
